Organism: Methanobrevibacter oralis. Proteins placed by automatic annotation (unreviewed entries).

Sub-pathway: 2-oxobutanoate from pyruvate
Step 1 of 3: (R)-citramalate synthase (EC 2.3.3.21). Genes: leuA_3 (MBORA_13480, A0A166AEG3)
  pyruvate + acetyl-CoA + H2O = (3R)-citramalate + CoA + H(+) [RHEA:19045]

Sub-pathway: L-isoleucine from 2-oxobutanoate
Step 1 of 4: acetolactate synthase (EC 2.2.1.6). Genes: ilvB_2 (MBORA_03540, A0A166BSX4), ilvH (MBORA_03550, A0A166BSY4)
  2 pyruvate + H(+) = (2S)-2-acetolactate + CO2 [RHEA:25249]
Step 2 of 4: ketol-acid reductoisomerase (NADP(+)) (EC 1.1.1.86); ketol-acid reductoisomerase [NAD(P)(+)] (EC 1.1.1.383); ketol-acid reductoisomerase (NAD(+)) (EC 1.1.1.382). Genes: ilvC (MBORA_03570, A0A166BSZ4)
  (2R)-2,3-dihydroxy-3-methylbutanoate + NADP(+) = (2S)-2-acetolactate + NADPH + H(+) [RHEA:22068]
  (2R,3R)-2,3-dihydroxy-3-methylpentanoate + NADP(+) = (S)-2-ethyl-2-hydroxy-3-oxobutanoate + NADPH + H(+) [RHEA:13493]
  (2R)-2,3-dihydroxy-3-methylbutanoate + NAD(+) = (2S)-2-acetolactate + NADH + H(+) [RHEA:30627]
Step 3 of 4: dihydroxy-acid dehydratase (EC 4.2.1.9). Genes: ilvD (MBORA_03390, A0A166BSF4)
  (2R)-2,3-dihydroxy-3-methylbutanoate = 3-methyl-2-oxobutanoate + H2O [RHEA:24809]
  (2R,3R)-2,3-dihydroxy-3-methylpentanoate = (S)-3-methyl-2-oxopentanoate + H2O [RHEA:27694]
Step 4 of 4: branched-chain-amino-acid transaminase (EC 2.6.1.42). Genes: ilvE (MBORA_13640, A0A166ABK8)
  L-leucine + 2-oxoglutarate = 4-methyl-2-oxopentanoate + L-glutamate [RHEA:18321]
  L-valine + 2-oxoglutarate = 3-methyl-2-oxobutanoate + L-glutamate [RHEA:24813]
  L-isoleucine + 2-oxoglutarate = (S)-3-methyl-2-oxopentanoate + L-glutamate [RHEA:24801]

Pathway: L-isoleucine biosynthesis (amino-acid biosynthesis) in Methanobrevibacter oralis.
